Metabolism of xenobiotics by cytochrome P450 in Collinsella vaginalis
Subsystem of 1870987.3 (emmamglass/ProbioticsAndWomensHealth), a genome-scale metabolic model of Collinsella vaginalis. It holds 21 reactions and 3 genes.
The model file names no subsystems; reactions are grouped by the subsystem or pathway that their identifiers have in BiGG, VMH, KEGG or MetaCyc, so a group may be only a fragment of its pathway.
Gene identifiers with a prefix, such as lli:uc509_1501, appear to be sequence matches in KEGG and can belong to other species.

1. Trichloroethanol:NAD+ oxidoreductase, EC 1.1.1.1
   NADH + Chloral hydrate + H+ <-> NAD + Trichloroethanol + H2O  (cytosol)
   Genes: lli:uc509_1501

2. glutathione-S-transferase, EC 2.5.1.18
   2,3-Epoxyaflatoxin B1 + GSH <-> Aflatoxin B1exo-8,9-epoxide-GSH  (cytosol)
   Genes: palc:A0T30_11150

3. 1,1-Dichloroethylene-Epoxide:Glutathione S-(Chloroepoxyethyl)Transferase [2-(S-Glutathionyl)Acetyl-Chloride-Forming], EC 2.5.1.18
   2,2-Dichlorooxirane + GSH <-> 2-(S-Glutathionyl)acetyl chloride + Cl- + H+  (cytosol)
   Genes: palc:A0T30_11150

4. Trichloroethene:Glutathione S-(1,2-Dichlorovinyl)Transferase, EC 2.5.1.18
   TCE + GSH <-> DCVG + H+ + Cl-  (cytosol)
   Genes: palc:A0T30_11150

5. 2-(S-Glutathionyl)Acetyl-Chloride:Glutathione 2-(S-Glutathionyl)Acetyltransferase, EC 2.5.1.18
   GSH + 2-(S-Glutathionyl)acetyl chloride <-> 2-(S-Glutathionyl)acetyl glutathione + H+ + Cl-  (cytosol)
   Genes: palc:A0T30_11150

6. Chloroacetyl-Chloride:Glutathione S-Chloroacetyltransferase, EC 2.5.1.18
   Chloroacetyl chloride + GSH <-> S-(2-Chloroacetyl)glutathione + H+ + Cl-  (cytosol)
   Genes: palc:A0T30_11150

7. 1-Nitro-5-Hydroxy-6-Glutathionyl-5,6-Dihydronaphthalene Glutathione-Lyase (Epoxide-Forming), EC 2.5.1.18
   1-Nitronaphthalene-5,6-oxide + GSH <-> 1-Nitro-5-hydroxy-6-glutathionyl-5,6-dihydronaphthalene  (cytosol)
   Genes: palc:A0T30_11150

8. 1-Nitro-7-Hydroxy-8-Glutathionyl-7,8-Dihydronaphthalene Glutathione-Lyase (Epoxide-Forming), EC 2.5.1.18
   1-Nitronaphthalene-7,8-oxide + GSH <-> 1-Nitro-7-hydroxy-8-glutathionyl-7,8-dihydronaphthalene  (cytosol)
   Genes: palc:A0T30_11150

9. 2,3-Dihydro-2-S-Glutathionyl-3-Hydroxy Bromobenzene Glutathione-Lyase (Epoxide-Forming), EC 2.5.1.18
   Bromobenzene-2,3-oxide + GSH <-> 2,3-Dihydro-2-S-glutathionyl-3-hydroxy bromobenzene  (cytosol)
   Genes: palc:A0T30_11150

10. 7,8-dihydro-7-hydroxy-8-S-glutathionyl-benzo[a]pyrene hydrolase, EC 2.5.1.18
   Benzo[a]pyrene-cis-7,8-dihydrodiol + GSH <-> 7,8-Dihydro-7-hydroxy-8-S-glutathionyl-benzo[a]pyrene + H2O  (cytosol)
   Genes: palc:A0T30_11150

11. (1S)-Hydroxy-(2S)-Glutathionyl-1,2-Dihydronaphthalene Glutathione-Lyase (Epoxide-Forming), EC 2.5.1.18
   (1S,2R)-Naphthalene epoxide + GSH <-> (1S)-Hydroxy-(2S)-glutathionyl-1,2-dihydronaphthalene  (cytosol)
   Genes: palc:A0T30_11150

12. S-(2,2-Dichloro-1-Hydroxy)Ethyl-Glutathione 2,2-Dichloroacetaldehyde-Lyase (Glutathione-Forming), EC 2.5.1.18
   2,2-Dichloroacetaldehyde + GSH <-> S-(2,2-Dichloro-1-hydroxy)ethyl glutathione  (cytosol)
   Genes: palc:A0T30_11150

13. 4,5-Dihydro-4-Hydroxy-5-S-Glutathionyl-Benzo[A]Pyrene Glutathione-Lyase (Epoxide-Forming), EC 2.5.1.18
   Benzo[a]pyrene-4,5-oxide + GSH <-> 4,5-Dihydro-4-hydroxy-5-S-glutathionyl-benzo[a]pyrene  (cytosol)
   Genes: palc:A0T30_11150

14. 2-Bromoacetaldehyde:Glutathione S-(Formylmethyl)Transferase, EC 2.5.1.18
   2-Bromoacetaldehyde + GSH <-> HBr + S-(Formylmethyl)glutathione + H+  (cytosol)
   Genes: palc:A0T30_11150

15. 1,2-Dibromoethane:Glutathione Ethylenetransferase, EC 2.5.1.18
   1,2-Dibromoethane + GSH <-> Glutathione episulfonium ion + H+ + 2 HBr  (cytosol)
   Genes: palc:A0T30_11150

16. (1R)-Glutathionyl-(2R)-Hydroxy-1,2-Dihydronaphthalene Glutathione-Lyase (Epoxide-Forming), EC 2.5.1.18
   GSH + (1S,2R)-Naphthalene epoxide <-> (1R)-Glutathionyl-(2R)-hydroxy-1,2-dihydronaphthalene  (cytosol)
   Genes: palc:A0T30_11150

17. 3,4-Dihydro-3-Hydroxy-4-S-Glutathionyl Bromobenzene Glutathione-Lyase (Epoxide-Forming), EC 2.5.1.18
   Bromobenzene-3,4-oxide + GSH <-> 3,4-Dihydro-3-hydroxy-4-S-glutathionyl bromobenzene  (cytosol)
   Genes: palc:A0T30_11150

18. 1-Nitro-5-Glutathionyl-6-Hydroxy-5,6-Dihydronaphthalene Glutathione-Lyase (Epoxide-Forming), EC 2.5.1.18
   GSH + 1-Nitronaphthalene-5,6-oxide <-> 1-Nitro-5-glutathionyl-6-hydroxy-5,6-dihydronaphthalene  (cytosol)
   Genes: palc:A0T30_11150

19. (1R)-Hydroxy-(2R)-Glutathionyl-1,2-Dihydronaphthalene Glutathione-Lyase (Epoxide-Forming), EC 2.5.1.18
   (1R,2S)-Naphthalene epoxide + GSH <-> (1R)-Hydroxy-(2R)-glutathionyl-1,2-dihydronaphthalene  (cytosol)
   Genes: palc:A0T30_11150

20. 1-Nitro-7-Glutathionyl-8-Hydroxy-7,8-Dihydronaphthalene Glutathione-Lyase (Epoxide-Forming), EC 2.5.1.18
   GSH + 1-Nitronaphthalene-7,8-oxide <-> 1-Nitro-7-glutathionyl-8-hydroxy-7,8-dihydronaphthalene  (cytosol)
   Genes: palc:A0T30_11150

21. 1,2-Dihydronaphthalene-1,2-diol dehydrogenase, EC 1.3.1.20
   1,2-Dihydronaphthalene-1,2-diol + NADP -> 1,2-Naphthalenediol + NADPH + H+  (cytosol)
   Genes: ppy:PPE_00921